# Bacillus sp. DTU_2020_1000418_1_SI_GHA_SEK_038

Carbohydrate-active enzymes of this genome, by CAZy family (locus or protein name [GenBank protein]).
Taxonomy ID: 3077585
Lineage: cellular organisms; Bacteria; Bacillati; Bacillota; Bacilli; Caryophanales; Bacillaceae; Bacillus; unclassified Bacillus (in: firmicutes)
Glycoside Hydrolases (GH) in 13 proteins; GlycosylTransferases (GT) in 27 proteins; Polysaccharide Lyases (PL) in 1 proteins; Carbohydrate Esterases (CE) in 4 proteins; Carbohydrate-Binding Modules (CBM) in 19 proteins

GH3 (2): RRV45_21820 [WNS75471.1]; RRV45_21840 [WNS75475.1]
GH13 (2): RRV45_21200 [WNS75352.1]; RRV45_07510 [WNS76825.1]
GH18 (1): RRV45_10515 [WNS77387.1]
GH23 (1): RRV45_07800 [WNS76880.1]
GHnc (2): RRV45_19985 [WNS75131.1]; RRV45_05285 (fragment) [WNS76426.1]
GT2 (3): RRV45_12900 [WNS73816.1]; RRV45_20365 [WNS75200.1]; RRV45_02875 (fragment) [WNS75980.1]
GT4 (7): RRV45_18345 [WNS74822.1]; RRV45_19870 [WNS75109.1]; RRV45_02865 [WNS75978.1]; RRV45_19880 [WNS75111.1]; RRV45_18315 [WNS74816.1]; RRV45_13910 (BshA) [WNS74010.1]; RRV45_15425 [WNS74300.1]
GT5 (1): RRV45_17550 (GlgA) [WNS74696.1]
GT28 (2): RRV45_08880 (MurG) [WNS77082.1]; RRV45_18885 [WNS74922.1]
GT35 (1): RRV45_17545 [WNS74695.1]
GT51 (6): RRV45_21000 [WNS75318.1]; RRV45_07020 [WNS76731.1]; RRV45_18085 [WNS74775.1]; RRV45_13840 [WNS73997.1]; RRV45_17135 [WNS74619.1]; RRV45_11175 [WNS73490.1]
GT119 (4): RRV45_18655 [WNS74880.1]; RRV45_02400 [WNS75905.1]; RRV45_08645 [WNS77037.1]; RRV45_08875 (SpovE) [WNS77081.1]
GT132 (1): RRV45_19890 [WNS75113.1]
GTnc (2): RRV45_19885 [WNS75112.1]; RRV45_20415 (PseG) [WNS75210.1]
PL44 (1): RRV45_21815 [WNS75470.1]
CE4 (4): RRV45_09610 [WNS77222.1]; RRV45_00895 (PdaB) [WNS77505.1]; RRV45_05195 (PdaA) [WNS76408.1]; RRV45_00865 [WNS75643.1]
CBM48+GH13 (1): RRV45_17565 (GlgB) [WNS74699.1]
CBM50 (8): RRV45_08700 (SafA) [WNS77047.1]; RRV45_16205 (SafA) [WNS74437.1]; RRV45_21895 [WNS75485.1]; RRV45_20565 [WNS75237.1]; RRV45_14225 [WNS74072.1]; RRV45_16415 (SpoviD) [WNS74479.1]; RRV45_08110 [WNS76933.1]; RRV45_18915 [WNS74928.1]
CBM50+CBM50 (1): RRV45_15380 [WNS74291.1]
CBM50+CBM50+CBM50 (2): RRV45_05845 [WNS76528.1]; RRV45_01780 [WNS75806.1]
CBM50+CBM50+CBM50+CBM50 (1): RRV45_05005 [WNS76372.1]
CBM50+CBM50+CBM50+GH18 (1): RRV45_06725 [WNS76676.1]
CBM50+CBM50+GH18 (2): RRV45_00105 [WNS75519.1]; RRV45_11180 [WNS73491.1]
CBM54 (1): RRV45_20465 [WNS75218.1]
CBM68+CBM48+GH13 (1): RRV45_17280 (PulA) [WNS74647.1]